C4 photosynthetic carbon assimilation cycle, PEPCK type

Organism: Cajanus Cajan
Source: PigeonpeaCyc enzyme list, placed on PMN pathways by enzyme name (computationally predicted pathway/genome database)

Identifier: PWY-7117
Synonyms: C4 photosynthesis, PEPCK type
Pathway class: Photosynthesis
Expected taxonomic range: Magnoliopsida; Poaceae
Expected taxonomic range: Poaceae
References: PMID 17337522, 8215437, 20188622

Summary (from the reference record of this pathway):
RUBISCO (ribulose bisphosphate carboxylase/oxygenase) has both carboxylase (photosynthetic CO2 fixation) and oxygenase (photorespiration) activities. The carboxylase activity requires high CO2/O2 ratio to fix CO2, whereas the oxygenase activity acts at a decreased CO2/O2 ratio. At the time when RUBISCO first evolved, atmospheric CO2 concentration was very high and favored its carboxylase activity. However, later in evolution, atmospheric O2 began to rise and RUBISCO's oxygenase activity increased while carboxylase activity decreased. At current CO2 levels, photorespiration can reduce photosynthesis by more than 40%. C4 plants have evolved to respond to lowered CO2 level. The C4 photosynthetic carbon assimilation cycle depends on a specific Kranz anatomy to transport CO2 from the mesophyll cells to bundle sheath cells via C4 acids. Once inside the bundle sheath cells, CO2 is released from the C4 acids and thus generates a much higher concentration of CO2 to achieve a suppression of photorespiration and maximization of photosynthesis. There are at least three variations of the C4 photosynthetic carbon assimilation cycle in plants, namely the NADP-ME, NAD-ME, or PEPCK type. The major difference between the NADP- and NAD-ME types is the cosubstrate (NADP v.s. NAD) used by the malic enzyme that releases CO2 from malate. The PEPCK type employs a phosphoenolpyruvate carboxykinase to release CO2 from the C4 acid oxaloacetate (OAA). Depicted here is the PEPCK (phosphoenolpyruvate carboxykinase) variant. Note that the pathway spans two cell types, mesophyll and bundle sheath. The initial CO2 fixation occurs in the mesophyll cells in the form of OAA which is subsequently converted to aspartate. Aspartate enters the bundle sheath cells and is converted to back to OAA. Inside the bundle sheathe cells CO2 is released from OAA by PEPCK. Pyruvate reenters the mesophyll cells and replenishes phosphoenolpyruvate. While not all OAAs initially formed in the mesophyll cells following carbon fixation are converted to aspartate. Some are converted to malate. Malate enters the bundle sheath cells and releases CO2 by a malic enzyme, similar to the NAD-ME C4 pathway. The major reason for a NAD-ME portion of C4 pathway in the PEPCK type is to provide NADH in the bundle sheath cells [PMID 20188622]. NADH can be used for the production of ATP that is required to drive the PEPCK reaction.

Reactions in order:
1. pyruvate + L-glutamate <=> L-alanine + 2-oxoglutarate (EC 2.6.1.2; ALANINE-AMINOTRANSFERASE-RXN)
   no enzyme is linked to this step in the database
   follows step 3
2. L-alanine => L-alanine [out] (TRANS-RXN-399)
   no enzyme is linked to this step in the database
3. 2-oxoglutarate + L-alanine <=> L-glutamate + pyruvate (EC 2.6.1.2; RXN-13698)
   no enzyme is linked to this step in the database
   follows step 1
4. pyruvate + phosphate + ATP <=> H+ + phosphoenolpyruvate + AMP + diphosphate (EC 2.7.9.1; PYRUVATEORTHOPHOSPHATE-DIKINASE-RXN)
   enzyme: pyruvate phosphate dikinase, encoded by CAJAN_04340.1
5. phosphoenolpyruvate => phosphoenolpyruvate [out] (TRANS-RXN-400)
   no enzyme is linked to this step in the database
6. phosphoenolpyruvate + hydrogen carbonate => phosphate + oxaloacetate (EC 4.1.1.31; PEPCARBOX-RXN)
   enzyme: phosphoenolpyruvate carboxylase, encoded by CAJAN_23871.1, CAJAN_28480.1, CAJAN_25424.1, CAJAN_24670.1, CAJAN_14425.1, CAJAN_42349.1
   follows step 4
7. oxaloacetate + L-glutamate <=> L-aspartate + 2-oxoglutarate (EC 2.6.1.1; ASPAMINOTRANS-RXN)
   enzyme: aspartate transaminase, encoded by CAJAN_19472.1, CAJAN_31892.1, CAJAN_30946.1, CAJAN_11087.1, CAJAN_32087.1, CAJAN_23419.1, CAJAN_15881.1
   follows step 9
8. L-aspartate => L-aspartate [out] (TRANS-RXN-373)
   no enzyme is linked to this step in the database
9. L-aspartate + 2-oxoglutarate <=> L-glutamate + oxaloacetate (EC 2.6.1.1; RXN-13697)
   no enzyme is linked to this step in the database
   follows step 7
10. H+ + NADPH + oxaloacetate <=> (S)-malate + NADP+ (EC 1.1.1.82; MALATE-DEHYDROGENASE-NADP+-RXN)
   enzyme: malate dehydrogenase (NADP), encoded by CAJAN_41520.1, CAJAN_36469.1, CAJAN_00310.1, CAJAN_00429.1, CAJAN_22428.1, CAJAN_15706.1
   follows step 6
11. (S)-malate => (S)-malate [out] (TRANS-RXN-374)
   no enzyme is linked to this step in the database
12. (S)-malate + NADP+ => pyruvate + CO2 + NADPH (EC 1.1.1.40; MALIC-NADP-RXN)
   enzyme: malate dehydrogenase, encoded by CAJAN_41520.1, CAJAN_12995.1, CAJAN_14257.1, CAJAN_36469.1, CAJAN_43703.1, CAJAN_00310.1, CAJAN_00429.1, CAJAN_22428.1, CAJAN_00680.1, CAJAN_22752.1, CAJAN_01718.1, CAJAN_15706.1
   follows step 10
13. oxaloacetate + ATP <=> CO2 + phosphoenolpyruvate + ADP (EC 4.1.1.49; PEPCARBOXYKIN-RXN)
   enzyme: phosphoenolpyruvate carboxykinase (ATP), encoded by CAJAN_12309.1, CAJAN_15002.1, CAJAN_07019.1, CAJAN_02697.1
   follows step 9, 6
14. CO2 + H2O <=> hydrogen carbonate + H+ (EC 4.2.1.1; RXN0-5224)
   enzyme: carbonic anhydrase, encoded by CAJAN_28654.1, CAJAN_28656.1, CAJAN_39734.1, CAJAN_25621.1, CAJAN_09971.1, CAJAN_12078.1, CAJAN_32389.1, CAJAN_36003.1, CAJAN_36004.1, CAJAN_39776.1, CAJAN_39777.1, CAJAN_24931.1, CAJAN_01076.1, CAJAN_17114.1, CAJAN_29824.1
   follows step 12

Genes (45): CAJAN_04340.1, CAJAN_23871.1, CAJAN_28480.1, CAJAN_25424.1, CAJAN_24670.1, CAJAN_14425.1, CAJAN_42349.1, CAJAN_19472.1, CAJAN_31892.1, CAJAN_30946.1, CAJAN_11087.1, CAJAN_32087.1, CAJAN_23419.1, CAJAN_15881.1, CAJAN_41520.1, CAJAN_36469.1, CAJAN_00310.1, CAJAN_00429.1, CAJAN_22428.1, CAJAN_15706.1, CAJAN_12995.1, CAJAN_14257.1, CAJAN_43703.1, CAJAN_00680.1, CAJAN_22752.1, CAJAN_01718.1, CAJAN_12309.1, CAJAN_15002.1, CAJAN_07019.1, CAJAN_02697.1, CAJAN_28654.1, CAJAN_28656.1, CAJAN_39734.1, CAJAN_25621.1, CAJAN_09971.1, CAJAN_12078.1, CAJAN_32389.1, CAJAN_36003.1, CAJAN_36004.1, CAJAN_39776.1, CAJAN_39777.1, CAJAN_24931.1, CAJAN_01076.1, CAJAN_17114.1, CAJAN_29824.1
